L-serine biosynthesis in Streptomyces mutabilis

Class: Amino-acid biosynthesis. Proteins placed by automatic annotation (unreviewed entries).

Sub-pathway: L-serine from 3-phospho-D-glycerate
Step 1 of 3: phosphoglycerate dehydrogenase (EC 1.1.1.95); 2-oxoglutarate reductase (EC 1.1.1.399). Genes: FM21_22325 (A0A086MXB8)
  (2R)-3-phosphoglycerate + NAD(+) = 3-phosphooxypyruvate + NADH + H(+) [RHEA:12641]
  (R)-2-hydroxyglutarate + NAD(+) = 2-oxoglutarate + NADH + H(+) [RHEA:49612]
Step 2 of 3: phosphoserine transaminase (EC 2.6.1.52). Genes: serC (FM21_27790, A0A086N076)
  O-phospho-L-serine + 2-oxoglutarate = 3-phosphooxypyruvate + L-glutamate [RHEA:14329]
  4-(phosphooxy)-L-threonine + 2-oxoglutarate = (R)-3-hydroxy-2-oxo-4-phosphooxybutanoate + L-glutamate [RHEA:16573]
Step 3 of 3: phosphoserine phosphatase (EC 3.1.3.3). Genes: FM21_09150 (A0A086N540)
  O-phospho-L-serine + H2O = L-serine + phosphate [RHEA:21208]
  O-phospho-D-serine + H2O = D-serine + phosphate [RHEA:24873]
